One carbon pool by folate - Flavobacterium columnare
KEGG pathway fco00670
Organism: Flavobacterium columnare (Prokaryotes > Bacteria > Bacteroidota > Flavobacterium)
Projected from a reference pathway through KEGG orthologs, so not all of it need apply to this organism.
Class: Metabolism > Metabolism of cofactors and vitamins

C1-unit interconversion, prokaryotes (module M00140, partly present)
1) Tetrahydrofolate <=> 5,10-Methylenetetrahydrofolate. 5,10-Methylenetetrahydrofolate + Glycine + H2O <=> Tetrahydrofolate + L-Serine (R00945, EC 2.1.2.1). Catalysed by glycine hydroxymethyltransferase: glyA (FCOL_05710).
2) 5,10-Methylenetetrahydrofolate <=> 5,10-Methenyltetrahydrofolate. 5,10-Methylenetetrahydrofolate + NADP+ <=> 5,10-Methenyltetrahydrofolate + NADPH (R01220, EC 1.5.1.5). Catalysed by methylenetetrahydrofolate dehydrogenase (NADP+) / methenyltetrahydrofolate cyclohydrolase: FCOL_05995.
3) 5,10-Methenyltetrahydrofolate <=> 10-Formyltetrahydrofolate. 5,10-Methenyltetrahydrofolate + H2O <=> 10-Formyltetrahydrofolate + H+ (R01655, EC 3.5.4.9). Catalysed by methylenetetrahydrofolate dehydrogenase (NADP+) / methenyltetrahydrofolate cyclohydrolase: FCOL_05995.
4) 10-Formyltetrahydrofolate <=> Tetrahydrofolate. Reaction R00943. No gene is listed for this step.

Further reactions
5-Methyltetrahydrofolate <=> Tetrahydrofolate. 5-Methyltetrahydrofolate + L-Homocysteine <=> Tetrahydrofolate + L-Methionine (R00946, EC 2.1.1.13). Catalysed by 5-methyltetrahydrofolate--homocysteine methyltransferase: FCOL_03960, FCOL_03965.
Tetrahydrofolate <=> 5,10-Methylenetetrahydrofolate. [Protein]-S8-aminomethyldihydrolipoyllysine + Tetrahydrofolate <=> Dihydrolipoylprotein + 5,10-Methylenetetrahydrofolate + Ammonia (R04125, EC 2.1.2.10). Catalysed by glycine cleavage system T protein (aminomethyltransferase): gcvT (FCOL_00780).
5,10-Methylenetetrahydrofolate <=> Dihydrofolate. dUMP + 5,10-Methylenetetrahydrofolate <=> Dihydrofolate + dTMP (R02101, EC 2.1.1.45). Catalysed by thymidylate synthase: thyA (FCOL_04080).
Dihydrofolate <=> Tetrahydrofolate. Tetrahydrofolate + NAD+ <=> Dihydrofolate + NADH + H+ (R00936, EC 1.5.1.3). Catalysed by dihydrofolate reductase: FCOL_04070.
Dihydrofolate <=> Tetrahydrofolate. Tetrahydrofolate + NADP+ <=> Dihydrofolate + NADPH + H+ (R00939, EC 1.5.1.3). Catalysed by dihydrofolate reductase: FCOL_04070.
5,10-Methylenetetrahydrofolate => 5-Methyltetrahydrofolate. 5-Methyltetrahydrofolate + NAD+ <=> 5,10-Methylenetetrahydrofolate + NADH + H+ (R07168, EC 1.5.1.54). Catalysed by methylenetetrahydrofolate reductase (NADH): FCOL_03955.
5,10-Methenyltetrahydrofolate => Folinic acid. Folinic acid <=> 5,10-Methenyltetrahydrofolate + H2O (R02300, EC 2.1.2.10). Catalysed by glycine cleavage system T protein (aminomethyltransferase): gcvT.
Folinic acid => 5,10-Methenyltetrahydrofolate. ATP + Folinic acid + H+ <=> ADP + Orthophosphate + 5,10-Methenyltetrahydrofolate (R02301, EC 6.3.3.2). Catalysed by 5-formyltetrahydrofolate cyclo-ligase: FCOL_09085.
5,10-Methenyltetrahydrofolate => Tetrahydrofolate. 5'-Phosphoribosylglycinamide + 5,10-Methenyltetrahydrofolate + H2O <=> 5'-Phosphoribosyl-N-formylglycinamide + Tetrahydrofolate (R04326, EC 2.1.2.2). Catalysed by phosphoribosylglycinamide formyltransferase 1: FCOL_13190.
10-Formyltetrahydrofolate => Tetrahydrofolate. L-Methionyl-tRNA + 10-Formyltetrahydrofolate <=> Tetrahydrofolate + N-Formylmethionyl-tRNA (R03940, EC 2.1.2.9). Catalysed by methionyl-tRNA formyltransferase: fmt (FCOL_04850).
10-Formyltetrahydrofolate <=> Tetrahydrofolate. 10-Formyltetrahydrofolate + 5'-Phosphoribosylglycinamide <=> Tetrahydrofolate + 5'-Phosphoribosyl-N-formylglycinamide (R04325, EC 2.1.2.2). Catalysed by phosphoribosylglycinamide formyltransferase 1: FCOL_13190.
10-Formyltetrahydrofolate <=> Tetrahydrofolate. 10-Formyltetrahydrofolate + 1-(5'-Phosphoribosyl)-5-amino-4-imidazolecarboxamide <=> Tetrahydrofolate + 1-(5'-Phosphoribosyl)-5-formamido-4-imidazolecarboxamide (R04560, EC 2.1.2.3). Catalysed by phosphoribosylaminoimidazolecarboxamide formyltransferase / IMP cyclohydrolase: purH (FCOL_04150).
Folate => Tetrahydrofolate. Tetrahydrofolate + 2 NAD+ <=> Folate + 2 NADH + 2 H+ (R00937, EC 1.5.1.3). Catalysed by dihydrofolate reductase: FCOL_04070.
Folate => Tetrahydrofolate. Tetrahydrofolate + 2 NADP+ <=> Folate + 2 NADPH + 2 H+ (R00940, EC 1.5.1.3). Catalysed by dihydrofolate reductase: FCOL_04070.
Folate <=> Dihydrofolate. Dihydrofolate + NAD+ <=> Folate + NADH + H+ (R02235, EC 1.5.1.3). Catalysed by dihydrofolate reductase: FCOL_04070.
Folate <=> Dihydrofolate. Dihydrofolate + NADP+ <=> Folate + NADPH + H+ (R02236, EC 1.5.1.3). Catalysed by dihydrofolate reductase: FCOL_04070.

Modules complete in this genome
Methionine degradation (M00035)
Cysteine biosynthesis, homocysteine + serine => cysteine (M00338)
Glycine cleavage system (M00621)
